A KEGG organism pathway
Organism: Winslowiella toletana (Prokaryotes > Bacteria > Enterobacteria > Winslowiella)
Projected from a reference pathway through KEGG orthologs, so not all of it need apply to this organism.

[Reactions]
- L-Tyrosine <=> 3-(4-Hydroxyphenyl)pyruvate. L-Tyrosine + 2-Oxoglutarate <=> 3-(4-Hydroxyphenyl)pyruvate + L-Glutamate (R00734, EC 2.6.1.1, 2.6.1.57, 2.6.1.9). Catalysed by aspartate aminotransferase: RIN69_08350; histidinol-phosphate aminotransferase: hisC (RIN69_14730); aromatic-amino-acid transaminase: RIN69_20615.
- Prephenate => 3-(4-Hydroxyphenyl)pyruvate. Prephenate + NAD+ <=> 3-(4-Hydroxyphenyl)pyruvate + CO2 + NADH + H+ (R01728, EC 1.3.1.12). Catalysed by chorismate mutase / prephenate dehydrogenase: tyrA (RIN69_17490).

Name of this pathway: Novobiocin biosynthesis - Winslowiella toletana
KEGG pathway eto00401
Class: Metabolism > Biosynthesis of other secondary metabolites
